Organism: Helicobacter ailurogastricus. Proteins placed by automatic annotation (unreviewed entries).

Sub-pathway: L-leucine from 3-methyl-2-oxobutanoate
Step 4 of 4: branched-chain-amino-acid transaminase (EC 2.6.1.42). Genes: ilvE (HAL011_11880, A0A0K2X9M3)
  L-valine + 2-oxoglutarate = 3-methyl-2-oxobutanoate + L-glutamate [RHEA:24813]
  L-leucine + 2-oxoglutarate = 4-methyl-2-oxopentanoate + L-glutamate [RHEA:18321]
  L-isoleucine + 2-oxoglutarate = (S)-3-methyl-2-oxopentanoate + L-glutamate [RHEA:24801]

Pathway: L-leucine biosynthesis (amino-acid biosynthesis) in Helicobacter ailurogastricus.
